Organism: Helopsaltes ochotensis. Proteins placed by automatic annotation (unreviewed entries).

Member: heparosan-N-sulfate-glucuronate 5-epimerase (EC 5.1.3.17). Genes: Glce (LOCOCH_R02939, A0A7L1SAA4)
  [heparosan-N-sulfate](n) = [heparan-N-sulfate](n) [RHEA:20197]
Member: [heparan sulfate]-glucosamine N-sulfotransferase (EC 2.8.2.8). Genes: Ndst1 (LOCOCH_R07824, A0A7L1RKD7)
  alpha-D-glucosaminyl-[heparan sulfate](n) + 3'-phosphoadenylyl sulfate = N-sulfo-alpha-D-glucosaminyl-[heparan sulfate](n) + adenosine 3',5'-bisphosphate + 2 H(+) [RHEA:21980]
Other members. Genes: Ndst2 (LOCOCH_R07534, A0A7L1R9E8), Ndst4 (LOCOCH_R12833, A0A7L1S005)

Pathway: heparin biosynthesis (glycan metabolism) in Helopsaltes ochotensis.
